A KEGG organism pathway
Organism: Apilactobacillus apinorum (Prokaryotes > Bacteria > Bacilli > Apilactobacillus)
Genes are placed on KEGG's reference pathway by orthology. The organism may not use every step.

Genes:
  AAPFHON13_08310: Glycoside hydrolase family protein [K12373; EC 3.2.1.52]

The pathway described above: Other glycan degradation - Apilactobacillus apinorum
KEGG pathway aapn00511
Class: Metabolism > Glycan biosynthesis and metabolism
